A KEGG organism pathway
Organism: Helicobacter gastrofelis (Prokaryotes > Bacteria > Campylobacterota > Helicobacter)
Projected from a reference pathway through KEGG orthologs, so not all of it need apply to this organism.
Only part of this genome's gene assignments is listed here.

Reaction sequence 1:
1) Phosphatidate => CDP-diacylglycerol. CTP + Phosphatidate <=> Diphosphate + CDP-diacylglycerol (R01799, EC 2.7.7.41). Catalysed by phosphatidate cytidylyltransferase: cdsA (NHP190012_01880).
2) CDP-diacylglycerol => Phosphatidylserine. CDP-diacylglycerol + L-Serine <=> CMP + Phosphatidylserine (R01800, EC 2.7.8.8). Catalysed by CDP-diacylglycerol---serine O-phosphatidyltransferase: pssA (NHP190012_10320).
3) Phosphatidylserine => Phosphatidylethanolamine. Phosphatidylserine <=> Phosphatidylethanolamine + CO2 (R02055, EC 4.1.1.65). Catalysed by phosphatidylserine decarboxylase: psd (NHP190012_01260).

Further reactions:
  1,2-Diacyl-sn-glycerol => Phosphatidate. ATP + 1,2-Diacyl-sn-glycerol <=> ADP + Phosphatidate (R02240, EC 2.7.1.107). Catalysed by diacylglycerol kinase (ATP): dgkA (NHP190012_15040).
  Phosphatidylcholine => 1-Acyl-sn-glycero-3-phosphocholine. Phosphatidylcholine + H2O <=> 1-Acyl-sn-glycero-3-phosphocholine + Fatty acid (R01315, EC 3.1.1.4). Catalysed by phospholipase A1/A2: NHP190012_12360.
  Phosphatidylcholine => 2-Acyl-sn-glycero-3-phosphocholine. Phosphatidylcholine + H2O <=> 2-Acyl-sn-glycero-3-phosphocholine + Fatty acid (R01316, EC 3.1.1.32). Catalysed by phospholipase A1/A2: NHP190012_12360.
  sn-Glycerol 3-phosphate <=> Glycerone phosphate. sn-Glycerol 3-phosphate + NAD+ <=> Glycerone phosphate + NADH + H+ (R00842, EC 1.1.1.94). Catalysed by glycerol-3-phosphate dehydrogenase (NAD(P)+): gpsA (NHP190012_01710).
  sn-Glycerol 3-phosphate <=> Glycerone phosphate. sn-Glycerol 3-phosphate + NADP+ <=> Glycerone phosphate + NADPH + H+ (R00844, EC 1.1.1.94). Catalysed by glycerol-3-phosphate dehydrogenase (NAD(P)+): gpsA.
  sn-Glycerol 3-phosphate => 1-Acyl-sn-glycerol 3-phosphate. Acyl phosphate + sn-Glycerol 3-phosphate <=> 1-Acyl-sn-glycerol 3-phosphate + Orthophosphate (R12241, EC 2.3.1.275). Catalysed by acyl phosphate:glycerol-3-phosphate acyltransferase: plsY (NHP190012_08760).
  Phosphatidylserine => 2-Acyl-sn-glycero-3-phosphoserine. Phosphatidylserine + H2O <=> 2-Acyl-sn-glycero-3-phosphoserine + Fatty acid (R04034, EC 3.1.1.32). Catalysed by phospholipase A1/A2: NHP190012_12360.
  Phosphatidylethanolamine => 1-Acyl-sn-glycero-3-phosphoethanolamine. Phosphatidylethanolamine + H2O <=> 1-Acyl-sn-glycero-3-phosphoethanolamine + Fatty acid (R02053, EC 3.1.1.4). Catalysed by phospholipase A1/A2: NHP190012_12360.
  Phosphatidylethanolamine => 2-Acyl-sn-glycero-3-phosphoethanolamine. Phosphatidylethanolamine + H2O <=> 2-Acyl-sn-glycero-3-phosphoethanolamine + Fatty acid (R02054, EC 3.1.1.32). Catalysed by phospholipase A1/A2: NHP190012_12360.
  CDP-diacylglycerol => Phosphatidylglycerophosphate. CDP-diacylglycerol + sn-Glycerol 3-phosphate <=> CMP + Phosphatidylglycerophosphate (R01801, EC 2.7.8.5). Catalysed by CDP-diacylglycerol---glycerol-3-phosphate 3-phosphatidyltransferase: pgsA (NHP190012_04020).
  Phosphatidylglycerophosphate => Phosphatidylglycerol. Phosphatidylglycerophosphate + H2O <=> Phosphatidylglycerol + Orthophosphate (R02029, EC 3.1.3.27). Catalysed by phosphatidylglycerophosphatase A: pgpA (NHP190012_08190).

Name of this pathway: Glycerophospholipid metabolism - Helicobacter gastrofelis
KEGG pathway hga00564
Class: Metabolism > Lipid metabolism

Modules complete in this genome:
  Phosphatidylethanolamine (PE) biosynthesis, PA => PS => PE (M00093)
